# Lipoic acid metabolism - Ehrlichia canis
KEGG pathway ecn00785
Organism: Ehrlichia canis (Prokaryotes > Bacteria > Alphaproteobacteria > Ehrlichia)
Genes are placed on KEGG's reference pathway by orthology. The organism may not use every step.
Class: Metabolism > Metabolism of cofactors and vitamins

[Pyruvate oxidation, pyruvate => acetyl-CoA (module M00307, complete in this genome)]
(1) Pyruvate + Thiamin diphosphate => 2-(alpha-Hydroxyethyl)thiamine diphosphate. Pyruvate + Thiamin diphosphate <=> 2-(alpha-Hydroxyethyl)thiamine diphosphate + CO2 (R00014, EC 1.2.4.1). Catalysed by pyruvate dehydrogenase E1 component subunit alpha: Ecaj_0786; pyruvate dehydrogenase E1 component subunit beta: Ecaj_0098.
(2) 2-(alpha-Hydroxyethyl)thiamine diphosphate + Enzyme N6-(lipoyl)lysine <=> [Dihydrolipoyllysine-residue acetyltransferase] S-acetyldihydrolipoyllysine + Thiamin diphosphate (R03270, EC 1.2.4.1). Catalysed by pyruvate dehydrogenase E1 component subunit alpha: Ecaj_0786; pyruvate dehydrogenase E1 component subunit beta: Ecaj_0098.
(3) [Dihydrolipoyllysine-residue acetyltransferase] S-acetyldihydrolipoyllysine => Acetyl-CoA + Enzyme N6-(dihydrolipoyl)lysine. Acetyl-CoA + Enzyme N6-(dihydrolipoyl)lysine <=> CoA + [Dihydrolipoyllysine-residue acetyltransferase] S-acetyldihydrolipoyllysine (R02569, EC 2.3.1.12). Catalysed by pyruvate dehydrogenase E2 component (dihydrolipoyllysine-residue acetyltransferase): Ecaj_0061.
Alternative to steps 1-3: Pyruvate => Acetyl-CoA. Pyruvate + CoA + NAD+ <=> Acetyl-CoA + CO2 + NADH + H+ (R00209, EC 1.2.1.104). Catalysed by pyruvate dehydrogenase E1 component subunit alpha: Ecaj_0786; pyruvate dehydrogenase E1 component subunit beta: Ecaj_0098; dihydrolipoyl dehydrogenase: Ecaj_0138, Ecaj_0521; pyruvate dehydrogenase E2 component (dihydrolipoyllysine-residue acetyltransferase): Ecaj_0061.
(4) Enzyme N6-(dihydrolipoyl)lysine <=> Enzyme N6-(lipoyl)lysine. Enzyme N6-(dihydrolipoyl)lysine + NAD+ <=> Enzyme N6-(lipoyl)lysine + NADH + H+ (R07618, EC 1.8.1.4). Catalysed by dihydrolipoyl dehydrogenase: Ecaj_0138, Ecaj_0521.

[Lipoic acid biosynthesis, plants and bacteria, octanoyl-ACP => dihydrolipoyl-E2/H (module M00881, complete in this genome)]
(1) Octanoyl-[acp] => [Lipoyl-carrier protein E2]-N6-octanoyl-L-lysine. Octanoyl-[acp] + Lipoyl-carrier protein E2 <=> [Lipoyl-carrier protein E2]-N6-octanoyl-L-lysine + Acyl-carrier protein (R12427, EC 2.3.1.181). Catalysed by lipoyl(octanoyl) transferase: Ecaj_0640.
(2) [Lipoyl-carrier protein E2]-N6-octanoyl-L-lysine => Enzyme N6-(dihydrolipoyl)lysine. [Lipoyl-carrier protein E2]-N6-octanoyl-L-lysine + [Fe-S] cluster scaffold protein carrying a [4Fe-4S]2+ cluster + 2 S-Adenosyl-L-methionine + 2 Reduced [2Fe-2S] ferredoxin + 8 H+ <=> Enzyme N6-(dihydrolipoyl)lysine + [Fe-S] cluster scaffold protein + 2 Hydrogen sulfide + 4 Fe2+ + 2 L-Methionine + 2 5'-Deoxyadenosine + 2 Oxidized [2Fe-2S] ferredoxin (R12423, EC 2.8.1.8). Catalysed by lipoyl synthase: Ecaj_0537.
(3) From the substrate of step 1: Octanoyl-[acp] => [Glycine cleavage system H]-N6-octanoyl-L-lysine. Octanoyl-[acp] + Glycine cleavage system H <=> [Glycine cleavage system H]-N6-octanoyl-L-lysine + Acyl-carrier protein (R12428, EC 2.3.1.181). Catalysed by lipoyl(octanoyl) transferase: Ecaj_0640.
(4) [Glycine cleavage system H]-N6-octanoyl-L-lysine => Dihydrolipoylprotein. [Glycine cleavage system H]-N6-octanoyl-L-lysine + [Fe-S] cluster scaffold protein carrying a [4Fe-4S]2+ cluster + 2 S-Adenosyl-L-methionine + 2 Reduced [2Fe-2S] ferredoxin + 8 H+ <=> Dihydrolipoylprotein + [Fe-S] cluster scaffold protein + 2 Hydrogen sulfide + 4 Fe2+ + 2 L-Methionine + 2 5'-Deoxyadenosine + 2 Oxidized [2Fe-2S] ferredoxin (R12424, EC 2.8.1.8). Catalysed by lipoyl synthase: Ecaj_0537.

[Further reactions]
Dihydrolipoylprotein <=> Lipoylprotein. Dihydrolipoylprotein + NAD+ <=> Lipoylprotein + NADH + H+ (R03815, EC 1.8.1.4). Catalysed by dihydrolipoyl dehydrogenase: Ecaj_0138, Ecaj_0521.
2-Oxoglutarate + Thiamin diphosphate => 3-Carboxy-1-hydroxypropyl-ThPP. 2-Oxoglutarate + Thiamin diphosphate <=> 3-Carboxy-1-hydroxypropyl-ThPP + CO2 (R00621, EC 1.2.4.2). Catalysed by 2-oxoglutarate dehydrogenase E1 component: Ecaj_0255.
3-Carboxy-1-hydroxypropyl-ThPP + Enzyme N6-(lipoyl)lysine <=> [Dihydrolipoyllysine-residue succinyltransferase] S-succinyldihydrolipoyllysine + Thiamin diphosphate (R03316, EC 1.2.4.2). Catalysed by 2-oxoglutarate dehydrogenase E1 component: Ecaj_0255.
[Dihydrolipoyllysine-residue succinyltransferase] S-glutaryldihydrolipoyllysine => Enzyme N6-(dihydrolipoyl)lysine + Glutaryl-CoA. Glutaryl-CoA + Enzyme N6-(dihydrolipoyl)lysine <=> CoA + [Dihydrolipoyllysine-residue succinyltransferase] S-glutaryldihydrolipoyllysine (R02571, EC 2.3.1.61). Catalysed by 2-oxoglutarate dehydrogenase E2 component (dihydrolipoamide succinyltransferase): Ecaj_0857.
[Dihydrolipoyllysine-residue succinyltransferase] S-succinyldihydrolipoyllysine => Succinyl-CoA + Enzyme N6-(dihydrolipoyl)lysine. Succinyl-CoA + Enzyme N6-(dihydrolipoyl)lysine <=> CoA + [Dihydrolipoyllysine-residue succinyltransferase] S-succinyldihydrolipoyllysine (R02570, EC 2.3.1.61). Catalysed by 2-oxoglutarate dehydrogenase E2 component (dihydrolipoamide succinyltransferase): Ecaj_0857.

[Modules complete in this genome]
Pyruvate oxidation, pyruvate => acetyl-CoA (M00307)
Lipoic acid biosynthesis, plants and bacteria, octanoyl-ACP => dihydrolipoyl-E2/H (M00881)
